Organism: Durio zibethinus
Source: MapMan bin assignment (PLAZA 5.0)

Genes assigned to this bin (19):
Duzib068G1364, Duzib084G0638, Duzib084G0751, Duzib093G1116, Duzib093G1825, Duzib106G0085, Duzib106G1062, Duzib114G0779, Duzib128G1831, Duzib133G1278, Duzib150G1182, Duzib168G0920, Duzib187G0308, Duzib192G0465, Duzib205G0284, Duzib205G0675, Duzib205G1436, Duzib235G0278, Duzib235G0457

MapMan bin: Phytohormone action > abscisic acid > perception and signalling > receptor activities > cytoplasm-localized receptor complex > receptor component PYL/RCAR
Identifier: 11.1.2.1.1.1
Parent bin: Phytohormone action > abscisic acid > perception and signalling > receptor activities > cytoplasm-localized receptor complex
